One subsystem of EMBL GEMs Eisenibacter elegans DSM 3317, a genome-scale metabolic model of Eisenibacter elegans DSM 3317: 4 reactions and 3 genes.
The model file names no subsystems; reactions are grouped by the subsystem or pathway that their identifiers have in BiGG, VMH, KEGG or MetaCyc, so a group may be only a fragment of its pathway.

reaction | equation | compartment | EC | gene rule | PMID
DCTP deaminase | CTP + H+ + H2O -> Ammonium + UTP | cytosol | 3.5.4.13 | WP_026999513.1 | -
ITP:cytidine 5'-phosphotransferase | Cytidine + ITP -> CMP + H+ + IDP | cytosol | 2.7.1.48 | WP_026999620.1 | -
Pyruvate kinase(5) | H+ + IDP + Phosphoenolpyruvate -> ITP + Pyruvate | cytosol | 2.7.1.40 | WP_026999779.1 | -
Uridine kinase (ITP:Uridine) | ITP + Uridine -> H+ + IDP + UMP | cytosol | 2.7.1.48 | WP_026999620.1 | -

Genes: WP_026999513.1, WP_026999620.1, WP_026999779.1

Subsystem: Pyrimidine metabolism